Pathway: Glycolysis / Gluconeogenesis - Thermus aquaticus
KEGG pathway taq00010
Organism: Thermus aquaticus (Prokaryotes > Bacteria > Deinococcota > Thermus)
Projected from a reference pathway through KEGG orthologs, so not all of it need apply to this organism.
Class: Metabolism > Carbohydrate metabolism

Glycolysis is the process of converting glucose into pyruvate and generating small amounts of ATP (energy) and NADH (reducing power). It is a central pathway that produces important precursor metabolites: six-carbon compounds of glucose-6P and fructose-6P and three-carbon compounds of glycerone-P, glyceraldehyde-3P, glycerate-3P, phosphoenolpyruvate, and pyruvate. Acetyl-CoA, another important precursor metabolite, is produced by oxidative decarboxylation of pyruvate. When the enzyme genes of this pathway are examined in completely sequenced genomes, the reaction steps of three-carbon compounds from glycerone-P to pyruvate form a conserved core module, which is found in almost all organisms and which sometimes contains operon structures in bacterial genomes. Gluconeogenesis is a synthesis pathway of glucose from noncarbohydrate precursors. It is essentially a reversal of glycolysis with minor variations of alternative paths.

Glycolysis (Embden-Meyerhof pathway), glucose => pyruvate (module M00001, complete in this genome)
Step 1: alpha-D-Glucose => alpha-D-Glucose 6-phosphate. ATP + alpha-D-Glucose <=> ADP + alpha-D-Glucose 6-phosphate (R01786, EC 2.7.1.2). Catalysed by glucokinase: TO73_2286.
Step 2: alpha-D-Glucose 6-phosphate <=> D-Fructose 6-phosphate (R13199, EC 5.3.1.9). Catalysed by glucose-6-phosphate isomerase: TO73_2240.
Step 3: D-Fructose 6-phosphate => D-Fructose 1,6-bisphosphate. ATP + D-Fructose 6-phosphate <=> ADP + D-Fructose 1,6-bisphosphate (R00756, EC 2.7.1.11). Catalysed by 6-phosphofructokinase 1: TO73_2381.
Step 4: D-Fructose 1,6-bisphosphate <=> Glycerone phosphate + D-Glyceraldehyde 3-phosphate (R01068, EC 4.1.2.13). Catalysed by fructose 1,6-bisphosphate aldolase/phosphatase: TO73_0862; fructose-bisphosphate aldolase, class II: TO73_0224.
Step 5: Glycerone phosphate <=> D-Glyceraldehyde 3-phosphate. D-Glyceraldehyde 3-phosphate <=> Glycerone phosphate (R01015, EC 5.3.1.1). Catalysed by triosephosphate isomerase (TIM): TO73_1098.
Step 6: D-Glyceraldehyde 3-phosphate <=> 3-Phospho-D-glyceroyl phosphate. D-Glyceraldehyde 3-phosphate + Orthophosphate + NAD+ <=> 3-Phospho-D-glyceroyl phosphate + NADH + H+ (R01061, EC 1.2.1.12). Catalysed by glyceraldehyde 3-phosphate dehydrogenase (phosphorylating): TO73_1101.
Step 7: 3-Phospho-D-glyceroyl phosphate <=> 3-Phospho-D-glycerate. ATP + 3-Phospho-D-glycerate <=> ADP + 3-Phospho-D-glyceroyl phosphate (R01512, EC 2.7.2.3). Catalysed by phosphoglycerate kinase: TO73_1100.
Step 8: 3-Phospho-D-glycerate <=> 2-Phospho-D-glycerate. 2-Phospho-D-glycerate <=> 3-Phospho-D-glycerate (R01518, EC 5.4.2.11, 5.4.2.12). Catalysed by 2,3-bisphosphoglycerate-dependent phosphoglycerate mutase: TO73_0054, TO73_0865; 2,3-bisphosphoglycerate-independent phosphoglycerate mutase: TO73_1905.
Step 9: 2-Phospho-D-glycerate <=> Phosphoenolpyruvate. 2-Phospho-D-glycerate <=> Phosphoenolpyruvate + H2O (R00658, EC 4.2.1.11). Catalysed by enolase 1/2/3: TO73_0003.
Step 10: Phosphoenolpyruvate => Pyruvate. ATP + Pyruvate <=> ADP + Phosphoenolpyruvate (R00200, EC 2.7.1.40). Catalysed by pyruvate kinase: TO73_0004.

Gluconeogenesis, oxaloacetate => fructose-6P (module M00003, complete in this genome)
Step 1: Oxaloacetate => Phosphoenolpyruvate. ATP + Oxaloacetate <=> ADP + Phosphoenolpyruvate + CO2 (R00341, EC 4.1.1.49). Catalysed by phosphoenolpyruvate carboxykinase (ATP): TO73_2239.
Step 2: Phosphoenolpyruvate <=> 2-Phospho-D-glycerate. Reaction R00658 (TO73_0003), as in step 9 of module M00001.
Step 3: 2-Phospho-D-glycerate <=> 3-Phospho-D-glycerate. Reaction R01518 (TO73_0054, TO73_0865, TO73_1905), as in step 8 of module M00001.
Step 4: 3-Phospho-D-glycerate <=> 3-Phospho-D-glyceroyl phosphate. Reaction R01512 (TO73_1100), as in step 7 of module M00001.
Step 5: 3-Phospho-D-glyceroyl phosphate <=> D-Glyceraldehyde 3-phosphate. Reaction R01061 (TO73_1101), as in step 6 of module M00001.
Step 6: D-Glyceraldehyde 3-phosphate <=> Glycerone phosphate. Reaction R01015 (TO73_1098), as in step 5 of module M00001.
Step 7: Glycerone phosphate + D-Glyceraldehyde 3-phosphate <=> D-Fructose 1,6-bisphosphate. Reaction R01068 (TO73_0862, TO73_0224), as in step 4 of module M00001.
Step 8: D-Fructose 1,6-bisphosphate => D-Fructose 6-phosphate. D-Fructose 1,6-bisphosphate + H2O <=> D-Fructose 6-phosphate + Orthophosphate (R00762, EC 3.1.3.11). Catalysed by fructose 1,6-bisphosphate aldolase/phosphatase: TO73_0862; fructose-1,6-bisphosphatase II: TO73_1524.

Pyruvate oxidation, pyruvate => acetyl-CoA (module M00307, complete in this genome)
Step 1: Pyruvate + Thiamin diphosphate => 2-(alpha-Hydroxyethyl)thiamine diphosphate. Pyruvate + Thiamin diphosphate <=> 2-(alpha-Hydroxyethyl)thiamine diphosphate + CO2 (R00014, EC 1.2.4.1). Catalysed by pyruvate dehydrogenase E1 component subunit alpha: TO73_1096; pyruvate dehydrogenase E1 component subunit beta: TO73_1095; pyruvate dehydrogenase E1 component: TO73_2201.
Step 2: 2-(alpha-Hydroxyethyl)thiamine diphosphate + Enzyme N6-(lipoyl)lysine <=> [Dihydrolipoyllysine-residue acetyltransferase] S-acetyldihydrolipoyllysine + Thiamin diphosphate (R03270, EC 1.2.4.1). Catalysed by pyruvate dehydrogenase E1 component subunit alpha: TO73_1096; pyruvate dehydrogenase E1 component subunit beta: TO73_1095; pyruvate dehydrogenase E1 component: TO73_2201.
Step 3: [Dihydrolipoyllysine-residue acetyltransferase] S-acetyldihydrolipoyllysine <=> Acetyl-CoA + Enzyme N6-(dihydrolipoyl)lysine. Acetyl-CoA + Enzyme N6-(dihydrolipoyl)lysine <=> CoA + [Dihydrolipoyllysine-residue acetyltransferase] S-acetyldihydrolipoyllysine (R02569, EC 2.3.1.12). Catalysed by pyruvate dehydrogenase E2 component (dihydrolipoyllysine-residue acetyltransferase): TO73_2200.
- Alternative to steps 1-3: Pyruvate => Acetyl-CoA. Pyruvate + CoA + NAD+ <=> Acetyl-CoA + CO2 + NADH + H+ (R00209, EC 1.2.1.104). Catalysed by pyruvate dehydrogenase E1 component subunit alpha: TO73_1096; pyruvate dehydrogenase E1 component subunit beta: TO73_1095; pyruvate dehydrogenase E1 component: TO73_2201; dihydrolipoyl dehydrogenase: TO73_0136, TO73_0156; pyruvate dehydrogenase E2 component (dihydrolipoyllysine-residue acetyltransferase): TO73_2200. Alternatively: 2 Reduced ferredoxin + Acetyl-CoA + CO2 + 2 H+ <=> 2 Oxidized ferredoxin + Pyruvate + CoA (R01196, EC 1.2.7.11). Catalysed by 2-oxoglutarate/2-oxoacid ferredoxin oxidoreductase subunit alpha: TO73_2162; 2-oxoglutarate/2-oxoacid ferredoxin oxidoreductase subunit beta: TO73_2163.
Step 4: Enzyme N6-(dihydrolipoyl)lysine <=> Enzyme N6-(lipoyl)lysine. Enzyme N6-(dihydrolipoyl)lysine + NAD+ <=> Enzyme N6-(lipoyl)lysine + NADH + H+ (R07618, EC 1.8.1.4). Catalysed by dihydrolipoyl dehydrogenase: TO73_0136, TO73_0156.

Further reactions
- beta-D-Glucose => beta-D-Glucose 6-phosphate. ATP + beta-D-Glucose <=> ADP + beta-D-Glucose 6-phosphate (R01600, EC 2.7.1.2). Catalysed by glucokinase: TO73_2286.
- alpha-D-Glucose 6-phosphate <=> beta-D-Glucose 6-phosphate (R02739, EC 5.3.1.9). Catalysed by glucose-6-phosphate isomerase: TO73_2240.
- alpha-D-Glucose 6-phosphate <=> beta-D-Fructose 6-phosphate (R02740, EC 5.3.1.9). Catalysed by glucose-6-phosphate isomerase: TO73_2240.
- Pyruvate <=> Phosphoenolpyruvate. ATP + Pyruvate + Orthophosphate <=> AMP + Phosphoenolpyruvate + Diphosphate (R00206, EC 2.7.9.1). Catalysed by pyruvate, orthophosphate dikinase: TO73_2403.
- Acetate => Acetyl-CoA. ATP + Acetate + CoA <=> AMP + Diphosphate + Acetyl-CoA (R00235, EC 6.2.1.1). Catalysed by acetyl-CoA synthetase: TO73_1613.
- D-Glucose 1-phosphate <=> alpha-D-Glucose 6-phosphate (R00959, EC 5.4.2.2). Catalysed by phosphoglucomutase: TO73_0040.

Other genes on the map
- TO73_1446: acetyl-coenzyme
- TO73_1447: acetyl-coenzyme
- TO73_1448: acetyl-coenzyme

Modules complete in this genome
- Glycolysis, core module involving three-carbon compounds (M00002)
- Gluconeogenesis, oxaloacetate => fructose-6P (M00003)
- Glycolysis (Embden-Meyerhof pathway), glucose => pyruvate (M00001)
- Pyruvate oxidation, pyruvate => acetyl-CoA (M00307)
